Organism: Parascardovia denticolens DSM 10105 = JCM 12538. Proteins placed by automatic annotation (unreviewed entries).

Sub-pathway: FAD from FMN
Step 1 of 1: FAD synthase (EC 2.7.7.2); riboflavin kinase (EC 2.7.1.26). Genes: HMPREF0620_0372 (E6K0M9)
  FMN + ATP + H(+) = FAD + diphosphate [RHEA:17237]
  riboflavin + ATP = FMN + ADP + H(+) [RHEA:14357]

Pathway: FAD biosynthesis (cofactor biosynthesis) in Parascardovia denticolens DSM 10105 = JCM 12538.
